Regulon: Bostr.27895s0154 targets
Species: Boechera stricta
Database: PlantRegMap
Method: promoter motif matches that lie in conserved elements or pass the FunTFBS conservation filter

Targets with a functional binding site (FunTFBS) (58):
Bostr.25219s0217, Bostr.3148s0166, Bostr.15697s0307, Bostr.10273s0132, Bostr.29514s0020, Bostr.7867s0762, Bostr.8169s0006, Bostr.7867s1115, Bostr.25993s0128, Bostr.0556s0049, Bostr.2983s0159, Bostr.2570s0144, Bostr.26959s0094, Bostr.1040s0066, Bostr.19424s0793, Bostr.15774s0301, Bostr.0556s0234, Bostr.18473s0189, Bostr.28243s0008, Bostr.20903s0022, Bostr.22252s0280, Bostr.30275s0486, Bostr.26833s0224, Bostr.13158s0218, Bostr.10273s0381,
Bostr.20129s0135, Bostr.19046s0066, Bostr.26833s0225, Bostr.6251s0143, Bostr.7867s0649, Bostr.7867s1347, Bostr.2128s0096, Bostr.13158s0217, Bostr.28625s0105, Bostr.0556s0402, Bostr.23794s0742, Bostr.1460s0034, Bostr.26675s0020, Bostr.25463s0338, Bostr.26833s0933, Bostr.20129s0471, Bostr.0556s0177, Bostr.20903s0031, Bostr.13129s0442, Bostr.6758s0059, Bostr.12659s0396, Bostr.29827s0110, Bostr.10273s0424, Bostr.22252s0330, Bostr.19424s0844,
Bostr.22252s0130, Bostr.3359s0162, Bostr.15697s0048, Bostr.20505s0111, Bostr.10040s0231, Bostr.26527s0375, Bostr.25993s0225, Bostr.7867s0410

Targets with a motif in a conserved element (210):
Bostr.0124s0012, Bostr.0124s0156, Bostr.0556s0196, Bostr.0556s0361, Bostr.0556s0553, Bostr.0568s0080, Bostr.0568s0083, Bostr.0568s0219, Bostr.0568s0275, Bostr.0568s0392, Bostr.0568s0414, Bostr.0568s0565, Bostr.0697s0112, Bostr.0697s0126, Bostr.10040s0234, Bostr.10040s0237, Bostr.10040s0257, Bostr.10058s0038, Bostr.10199s0025, Bostr.10199s0162, Bostr.10273s0344, Bostr.10273s0391, Bostr.10689s0027, Bostr.10689s0063, Bostr.10689s0064,
Bostr.11568s0016, Bostr.11793s0014, Bostr.11793s0015, Bostr.11793s0026, Bostr.12302s0125, Bostr.12302s0137, Bostr.12659s0110, Bostr.12659s0213, Bostr.12659s0227, Bostr.12659s0330, Bostr.12722s0013, Bostr.13083s0053, Bostr.13129s0173, Bostr.13129s0222, Bostr.13129s0265, Bostr.13129s0339, Bostr.13129s0433, Bostr.13158s0025, Bostr.13158s0285, Bostr.13175s0052, Bostr.13208s0054, Bostr.13553s0003, Bostr.13671s0050, Bostr.13671s0055, Bostr.13671s0151,
Bostr.13671s0160, Bostr.13671s0317, Bostr.13671s0318, Bostr.13671s0352, Bostr.14419s0014, Bostr.14419s0066, Bostr.1460s0021, Bostr.1460s0028, Bostr.1460s0029, Bostr.1460s0111, Bostr.1460s0143, Bostr.1460s0144, Bostr.15089s0002, Bostr.15654s0012, Bostr.15654s0050, Bostr.15774s0161, Bostr.15774s0275, Bostr.16335s0031, Bostr.16335s0032, Bostr.18351s0234, Bostr.18351s0241, Bostr.18351s0303, Bostr.18473s0092, Bostr.18473s0231, Bostr.19046s0002,
Bostr.19424s0197, Bostr.19424s0286, Bostr.19424s0300, Bostr.19424s0418, Bostr.19424s0553, Bostr.19424s0694, Bostr.19424s0825, Bostr.19424s0918, Bostr.19424s1140, Bostr.20129s0072, Bostr.20129s0128, Bostr.20129s0234, Bostr.20129s0316, Bostr.20129s0469, Bostr.2021s0105, Bostr.2021s0109, Bostr.2021s0117, Bostr.20505s0073, Bostr.20505s0167, Bostr.20903s0047, Bostr.20903s0102, Bostr.20903s0135, Bostr.2128s0125, Bostr.22157s0129, Bostr.22252s0199,
Bostr.22252s0281, Bostr.23794s0121, Bostr.23794s0297, Bostr.23794s0298, Bostr.23794s0351, Bostr.23794s0471, Bostr.23794s0541, Bostr.23794s0603, Bostr.23794s0621, Bostr.24513s0085, Bostr.24513s0159, Bostr.25219s0175, Bostr.25219s0276, Bostr.25219s0346, Bostr.25219s0397, Bostr.25219s0468, Bostr.25219s0529, Bostr.25463s0140, Bostr.25463s0253, Bostr.25494s0014, Bostr.25542s0011, Bostr.25542s0230, Bostr.25570s0016, Bostr.2570s0023, Bostr.25993s0059,
Bostr.25993s0065, Bostr.25993s0126, Bostr.25993s0284, Bostr.25993s0285, Bostr.25993s0524, Bostr.2618s0024, Bostr.2618s0025, Bostr.26326s0002, Bostr.26527s0195, Bostr.26675s0016, Bostr.26675s0021, Bostr.26675s0059, Bostr.26675s0438, Bostr.26833s0081, Bostr.26833s0137, Bostr.26833s0236, Bostr.26833s0297, Bostr.26833s0298, Bostr.26833s0385, Bostr.26833s0418, Bostr.26833s0419, Bostr.26833s0747, Bostr.26833s0777, Bostr.26833s0842, Bostr.26833s0979,
Bostr.26959s0048, Bostr.27895s0070, Bostr.27895s0141, Bostr.27991s0112, Bostr.27991s0160, Bostr.27991s0162, Bostr.27991s0185, Bostr.28625s0147, Bostr.28625s0233, Bostr.2902s0004, Bostr.2902s0135, Bostr.2902s0357, Bostr.29223s0053, Bostr.29246s0009, Bostr.29246s0011, Bostr.29505s0027, Bostr.29827s0109, Bostr.29827s0217, Bostr.29827s0239, Bostr.2983s0192, Bostr.2983s0211, Bostr.30275s0102, Bostr.30275s0112, Bostr.30275s0473, Bostr.3053s0017,
Bostr.3148s0128, Bostr.3288s0011, Bostr.3288s0017, Bostr.3288s0073, Bostr.3640s0079, Bostr.3640s0095, Bostr.3877s0005, Bostr.4824s0006, Bostr.4824s0061, Bostr.4824s0064, Bostr.6251s0036, Bostr.6251s0042, Bostr.6251s0135, Bostr.6251s0159, Bostr.6864s0109, Bostr.6864s0149, Bostr.6864s0156, Bostr.7128s0503, Bostr.7305s0054, Bostr.7867s0150, Bostr.7867s0170, Bostr.7867s0238, Bostr.7867s0452, Bostr.7867s0800, Bostr.7867s0888,
Bostr.7867s1189, Bostr.7867s1286, Bostr.7867s1348, Bostr.7867s1349, Bostr.7903s0027, Bostr.7921s0001, Bostr.8169s0017, Bostr.8819s0088, Bostr.8819s0092, Bostr.9638s0004
